Haloarcula sp. JP-L23
=====================

Carbohydrate-active enzymes of this genome, by CAZy family (locus or protein name [GenBank protein]).
Taxonomy ID: 2716717
Lineage: cellular organisms; Archaea; Methanobacteriati; Methanobacteriota; Stenosarchaea group; Halobacteria; Halobacteriales; Haloarculaceae; Haloarcula; unclassified Haloarcula
Glycoside Hydrolases (GH) in 27 proteins; GlycosylTransferases (GT) in 38 proteins; Carbohydrate-Binding Modules (CBM) in 5 proteins

GH2
  G9465_22090 [QIO24993.1]
GH3
  G9465_07960 [QIO22276.1]
  G9465_13875 [QIO23381.1]
GH13
  G9465_05085 [QIO21760.1]
  G9465_07770 [QIO22245.1]
  G9465_11325 [QIO22905.1]
  G9465_20850 [QIO24779.1]
  G9465_18935 [QIO24448.1]
  G9465_11330 [QIO22906.1]
  G9465_08755 [QIO22429.1]
  G9465_11335 [QIO22907.1]
  G9465_18940 [QIO24449.1]
GH15
  G9465_05100 [QIO21763.1]
  G9465_05095 [QIO21762.1]
  G9465_16565 (fragment) [QIO23872.1]
GH18
  G9465_07595 (fragment) [QIO24337.1]
GH31
  G9465_06350 [QIO21993.1]
GH32
  G9465_04510 [QIO21656.1]
  G9465_15155 [QIO23612.1]
GH42
  G9465_01285 [QIO21067.1]
GH68
  G9465_15150 [QIO23611.1]
GH88
  G9465_11150 [QIO22873.1]
GH97+CBM35
  G9465_09320 [QIO22534.1]
GH105
  G9465_21170 [QIO24828.1]
GH130
  G9465_19440 [QIO24529.1]
GH176
  G9465_02965 [QIO21373.1]
  G9465_18850 [QIO24434.1]
GT1
  G9465_17865 (fragment) [QIO24112.1]
  G9465_17870 (fragment) [QIO24113.1]
GT2
  G9465_07405 [QIO22180.1]
  G9465_07585 [QIO22212.1]
  G9465_00200 [QIO20877.1]
  G9465_17965 (fragment) [QIO24129.1]
  G9465_10580 (AglJ) [QIO22768.1]
  G9465_11415 [QIO22923.1]
  G9465_19715 [QIO24580.1]
  G9465_17860 [QIO24111.1]
  G9465_18020 [QIO24140.1]
  G9465_10700 [QIO24362.1]
  G9465_17900 [QIO24119.1]
  G9465_19755 [QIO24588.1]
  G9465_18000 [QIO24136.1]
  G9465_18035 [QIO24143.1]
  G9465_10530 [QIO22759.1]
  G9465_09180 [QIO22509.1]
GT4
  G9465_05650 [QIO21860.1]
  G9465_00080 [QIO20864.1]
  G9465_00070 [QIO20862.1]
  G9465_14195 [QIO23436.1]
  G9465_18025 (fragment) [QIO24141.1]
  G9465_17880 [QIO24115.1]
  G9465_07980 [QIO22280.1]
  G9465_17875 (fragment) [QIO24114.1]
  G9465_10535 [QIO22760.1]
  G9465_19725 [QIO24582.1]
  G9465_14205 [QIO23438.1]
  G9465_10560 [QIO22765.1]
  G9465_10765 [QIO24363.1]
GT20
  G9465_09485 [QIO22566.1]
GT21
  G9465_03280 [QIO21428.1]
GT66
  G9465_00210 [QIO20878.1]
  G9465_10525 [QIO22758.1]
GT75
  G9465_11445 [QIO22929.1]
GTnc
  G9465_00075 [QIO20863.1]
  G9465_18010 [QIO24138.1]
CBM6
  G9465_00980 [QIO21017.1]
CBM57+CBMnc
  G9465_19845 [QIO24603.1]
CBMnc
  G9465_10785 [QIO22807.1]